Organism: Solanum tuberosum
Source: MapMan bin assignment (PLAZA 5.0)

Genes assigned to this bin (1):
- LOC107061375 (ribosomal protein S12, mitochondrial)

MapMan bin: Protein biosynthesis > organelle machinery > mitochondrial ribosome > small ribosomal subunit proteome > component mtRPS12
Identifier: 17.7.1.2.10
Parent bin: Protein biosynthesis > organelle machinery > mitochondrial ribosome > small ribosomal subunit proteome
